A KEGG organism pathway
Organism: Lactobacillus panisapium (Prokaryotes > Bacteria > Bacilli > Lactobacillus)
Genes are placed on KEGG's reference pathway by orthology. The organism may not use every step.

Genes
  GYM71_01150: ABC transporter substrate-binding protein [K01999]
  GYM71_01175: ABC transporter substrate-binding protein [K01999]
  GYM71_01155: branched-chain amino acid ABC transporter permease [K01997]
  GYM71_01160: branched-chain amino acid ABC transporter permease [K01998]
  GYM71_01165: ABC transporter ATP-binding protein [K01995]
  GYM71_01170: ABC transporter ATP-binding protein [K01996]
  ribD (GYM71_01500): bifunctional diaminohydroxyphosphoribosylaminopyrimidine deaminase/5-amino-6-(5-phosphoribosylamino)uracil reductase RibD [K11752; EC 3.5.4.26, 1.1.1.193]
  GYM71_03015: peptide ABC transporter substrate-binding protein [K15580]
  GYM71_03020: peptide ABC transporter substrate-binding protein [K15580]
  GYM71_03025: ABC transporter permease [K15581]
  GYM71_03030: ABC transporter permease [K15582]
  GYM71_03035: ABC transporter ATP-binding protein [K15583]
  GYM71_03040: ATP-binding cassette domain-containing protein [K10823]
  GYM71_06015: oligopeptide ABC transporter substrate-binding protein [K02035]
  GYM71_06020: oligopeptide ABC transporter substrate-binding protein [K02035]
  GYM71_06025: oligopeptide ABC transporter substrate-binding protein [K02035]
  GYM71_06030: oligopeptide ABC transporter substrate-binding protein [K02035]
  GYM71_06035: oligopeptide ABC transporter substrate-binding protein [K02035]
  GYM71_06040: oligopeptide ABC transporter substrate-binding protein [K02035]
  GYM71_06930: oligopeptide ABC transporter substrate-binding protein [K02035]
  GYM71_06050: ABC transporter permease [K02033]
  GYM71_06045: ABC transporter permease [K02034]
  GYM71_06060: ABC transporter ATP-binding protein [K02031]
  GYM71_06055: ABC transporter ATP-binding protein [K02032]
  GYM71_02225: tagatose 1,6-diphosphate aldolase [K01635; EC 4.1.2.40]
  yidC (GYM71_06700): membrane protein insertase YidC [K03217]
  GYM71_10270: membrane protein insertase YidC [K03217]
  secE (GYM71_07430): preprotein translocase subunit SecE [K03073]
  secG (GYM71_02680): preprotein translocase subunit SecG [K03075]
  secY (GYM71_07820): preprotein translocase subunit SecY [K03076]
  yajC (GYM71_07205): preprotein translocase subunit YajC [K03210]
  secA (GYM71_03705): preprotein translocase subunit SecA [K03070; EC 7.4.2.8]
  ftsY (GYM71_06000): signal recognition particle-docking protein FtsY [K03110]
  ffh (GYM71_05965): signal recognition particle protein [K03106; EC 3.6.5.4]
  GYM71_03810: lantibiotic protection ABC transporter ATP-binding subunit [K20490]
  GYM71_03815: hypothetical protein [K20491]
  GYM71_03820: lantibiotic immunity ABC transporter MutG family permease subunit [K20492]

This pathway is Quorum sensing - Lactobacillus panisapium.
KEGG pathway lpai02024
Class: Cellular Processes > Cellular community - prokaryotes
